Malonyl-CoA biosynthesis in Parageobacillus galactosidasius

Class: Lipid metabolism. Proteins placed by automatic annotation (unreviewed entries).

Sub-pathway: malonyl-CoA from acetyl-CoA
Step 1 of 1: biotin carboxylase (EC 6.3.4.14). Genes: B9L23_11805 (A0A226QJT6), B9L23_14290 (A0A226QLS5)
  N(6)-biotinyl-L-lysyl-[protein] + hydrogencarbonate + ATP = N(6)-carboxybiotinyl-L-lysyl-[protein] + ADP + phosphate + H(+) [RHEA:13501]
Step 1 of 1: acetyl-CoA carboxytransferase (EC 2.1.3.15). Genes: accD (B9L23_16055, A0A226QLF5), accA (B9L23_16050, A0A226QLW7)
  N(6)-carboxybiotinyl-L-lysyl-[protein] + acetyl-CoA = N(6)-biotinyl-L-lysyl-[protein] + malonyl-CoA [RHEA:54728]
